CIC: predicted functional interactions
Reactome functional interaction network. Organism: Homo sapiens.

CIC has a predicted functional interaction (classifier score) with ADNP (0.91), ATF7 (0.91), ATXN1 (0.97), ATXN1L (0.94), BAZ1A (0.91), BHLHE41 (0.91), BRMS1 (0.91), BRMS1L (0.91), CBX3 (0.91), CCAR1 (0.91), CHD8 (0.93), CUX1 (0.93), DPF2 (0.91), E2F6 (0.91), EBF3 (0.91), ELK3 (0.91), ERG (0.91), ESRRA (0.91), FEV (0.93), FOXD2 (0.91), FOXK1 (0.91), FOXK2 (0.91), FOXQ1 (0.91), GATAD2A (0.91), GATAD2B (0.91), HIC2 (0.92), HMBOX1 (0.91), HOXC9 (0.91), IKZF5 (0.93), IRF2BP1 (0.91), KDM1A (0.91), KLF12 (0.91), KLF3 (0.92), KLF8 (0.91), L3MBTL2 (0.91), LHX4 (0.91), MBD1 (0.91), MBD3 (0.91), MGA (0.91), NFIA (0.91), NFIC (0.93), NFIX (0.91), NR2F1 (0.88), ORC2 (0.91), PAX9 (0.91), PCGF6 (0.91), PHF12 (0.91), PRMT5 (0.91), RBBP7 (0.92), RCOR1 (0.91), RFX1 (0.91), RING1 (0.91), RNF2 (0.91), RUNX3 (0.91), SAP130 (0.91), SAP30 (0.91), SAP30L (0.91), SATB2 (0.94), SIM2 (0.91), SIN3B (0.93), SMARCA5 (0.91), SUDS3 (0.93), TCERG1 (0.91), TEAD1 (0.91), TFCP2 (0.91), TLE3 (0.93), UBP1 (0.91), VSX1 (0.91), YY1 (0.92), ZBTB10 (0.91), ZBTB18 (0.91), ZBTB21 (0.91), ZBTB24 (0.93), ZBTB33 (0.93), ZBTB39 (0.91), ZBTB43 (0.91), ZBTB7A (0.91), ZBTB9 (0.91), ZFHX3 (0.93), ZFHX4 (0.91), ZIC2 (0.91), ZKSCAN8 (0.91), ZMYM2 (0.91), ZMYND8 (0.92), ZNF148 (0.93), ZNF189 (0.91), ZNF24 (0.91), ZNF362 (0.91), ZNF446 (0.91), ZNF629 (0.91), ZNF646 (0.91), ZNF740 (0.93), ZNF865 (0.92), ZSCAN29 (0.91).